EMBL GEMs Mycoplasma genitalium G37 G 37: Membrane Lipid Metabolism
Organism: Mycoplasma genitalium G37 G 37
14 reactions.
The model file names no subsystems; reactions are grouped by the subsystem or pathway that their identifiers have in BiGG, VMH, KEGG or MetaCyc, so a group may be only a fragment of its pathway.

- 3-Oxooctadecanoyl-CoA + Coenzyme A <=> Acetyl-CoA + Palmitoyl-CoA (n-C16:0CoA) in the cytosol. Acetyl-CoA acyltransferase (hexadecanoyl-CoA), (r), no gene assigned.
- 2 Acetyl-CoA <=> Acetoacetyl-CoA + Coenzyme A in the cytosol. Acetyl-CoA C-acetyltransferase (EC 2.3.1.9), no gene assigned.
- Acetyl-CoA + Tetradecanoyl-CoA (n-C14:0CoA) <=> 3-Oxohexadecanoyl-CoA + Coenzyme A in the cytosol. Acetyl-CoA C-acyltransferase (tetradecanoyl-CoA) (r) (EC 2.3.1.9), no gene assigned.
- 3-Oxohexadecanoyl-CoA + H+ + Nicotinamide adenine dinucleotide - reduced <=> (S)-3-Hydroxyhexadecanoyl-CoA + Nicotinamide adenine dinucleotide in the cytosol. 3-hydroxyacyl-CoA dehydrogenase (3-oxohexadecanoyl-CoA) (EC 1.1.1.35), no gene assigned.
- (S)-3-Hydroxyhexadecanoyl-CoA <=> H2O + Trans-Hexadec-2-enoyl-CoA in the cytosol. 3-hydroxyacyl-CoA dehydratase (3-hydroxyhexadecanoyl-CoA) (EC 4.2.1.74), no gene assigned.
- Flavin adenine dinucleotide oxidized + Palmitoyl-CoA (n-C16:0CoA) <=> Flavin adenine dinucleotide reduced + Trans-Hexadec-2-enoyl-CoA in the cytosol. Acyl-CoA dehydrogenase (hexadecanoyl-CoA) (EC 1.3.99.3), no gene assigned.
- Hexadecenoyl-CoA (n-C16:1CoA) <=> Trans-Hexadec-2-enoyl-CoA in the cytosol. 3-cis-2-trans-enoyl-CoA isomerase (EC 5.3.3.8), no gene assigned.
- Acetyl-CoA + ATP + Bicarbonate => ADP + H+ + Malonyl-CoA + Phosphate in the cytosol. Acetyl-CoA carboxylase (EC 6.4.1.2), no gene assigned.
- Acyl carrier protein + Malonyl-CoA <=> Coenzyme A + Malonyl-[acyl-carrier protein] in the cytosol. Malonyl-CoA-ACP transacylase (EC 2.3.1.86), no gene assigned.
- Acetoacetyl-ACP + 17 H+ + 5 Malonyl-[acyl-carrier protein] + 12 Nicotinamide adenine dinucleotide phosphate - reduced => 5 Acyl carrier protein + 5 CO2 + 6 H2O + Myristoyl-ACP (n-C14:0ACP) + 12 Nicotinamide adenine dinucleotide phosphate in the cytosol. Fatty acid biosynthesis (n-C14:0), no gene assigned.
- Acetyl-CoA + H+ + Malonyl-[acyl-carrier protein] => Acetoacetyl-ACP + CO2 + Coenzyme A in the cytosol. Beta-ketoacyl-ACP synthase (2) (EC 2.3.1.180), no gene assigned.
- Flavin adenine dinucleotide oxidized + Stearoyl-CoA (n-C18:0CoA) <=> Flavin adenine dinucleotide reduced + Trans-Octadec-2-enoyl-CoA in the cytosol. Acyl-CoA dehydrogenase (octadecanoyl-CoA), no gene assigned.
- (S)-3-Hydroxyoctadecanoyl-CoA <=> H2O + Trans-Octadec-2-enoyl-CoA in the cytosol. 3-hydroxyacyl-CoA dehydratase (3-hydroxyoctadecanoyl-CoA) (EC 4.2.1.134), no gene assigned.
- 3-Oxooctadecanoyl-CoA + H+ + Nicotinamide adenine dinucleotide - reduced <=> (S)-3-Hydroxyoctadecanoyl-CoA + Nicotinamide adenine dinucleotide in the cytosol. 3-hydroxyacyl-CoA dehydrogenase (3-oxooctadecanoyl-CoA), peroxisomal (EC 1.1.1.35), no gene assigned.